# Solute transport > channels > copper cation channel (COPT)

Organism: Actinidia chinensis
Source: MapMan bin assignment (PLAZA 5.0)

Genes assigned to this bin (5):
Actinidia13812, Actinidia23910, Actinidia29157, Actinidia34436, Actinidia39652

Identifier: 24.3.12
Parent bin: Solute transport > channels
